# Streptomycin biosynthesis - Thermofilum pendens
KEGG pathway tpe00521
Organism: Thermofilum pendens (Prokaryotes > Archaea > Thermoproteota > Thermofilum)
Genes are placed on KEGG's reference pathway by orthology. The organism may not use every step.
Class: Metabolism > Biosynthesis of other secondary metabolites

Streptomycin is an aminocyclitol-aminoglycoside antibiotic produced by Streptomyces griseus. Streptomycin consists of aminocyclitol (streptidine), 6-deoxyhexose (streptose), and N-methyl-L-glucosamine moieties, which are formed by independent biosynthetic pathways. All of the moieties are derived from D-glucose. The streptidine moiety is synthesized via myo-inositol, which is then oxidized at C-1 and transaminated to give scyllo-inosamine. After phosphorylation, the compound is transamidinated by arginine. The same procedure is repeated at the C-3 position. The streptose moiety is made from D-glucose via a dTDP-glucose pathway. The exact biosynthetic route for the N-methyl-L-glucosamine moiety is unknown, though the biosynthetic gene cluster have been proposed.

## Reactions
* D-Glucose 1-phosphate => dTDP-glucose. dTTP + D-Glucose 1-phosphate <=> Diphosphate + dTDP-glucose (R02328, EC 2.7.7.24). Catalysed by glucose-1-phosphate thymidylyltransferase: Tpen_0086.
* dTDP-4-oxo-6-deoxy-D-glucose <=> dTDP-4-dehydro-beta-L-rhamnose (R06514, EC 5.1.3.13). Catalysed by dTDP-4-dehydrorhamnose 3,5-epimerase: Tpen_1712.
* D-Glucose 6-phosphate <=> 1D-myo-Inositol 3-phosphate (R07324, EC 5.5.1.4). Catalysed by myo-inositol-1-phosphate synthase: Tpen_1660.
* 1D-myo-Inositol 3-phosphate => myo-Inositol. 1D-myo-Inositol 3-phosphate + H2O <=> myo-Inositol + Orthophosphate (R01187, EC 3.1.3.25). Catalysed by myo-inositol-1(or 4)-monophosphatase: Tpen_0200.
* myo-Inositol => 2,4,6/3,5-Pentahydroxycyclohexanone. myo-Inositol + NAD+ <=> 2,4,6/3,5-Pentahydroxycyclohexanone + NADH + H+ (R01183, EC 1.1.1.18). Catalysed by myo-inositol 2-dehydrogenase / D-chiro-inositol 1-dehydrogenase: Tpen_1013.
* D-Glucose => D-Glucose 6-phosphate. ATP + D-Glucose <=> ADP + D-Glucose 6-phosphate (R00299, EC 2.7.1.2). Catalysed by glucokinase: Tpen_0901.

## Compounds on the reference map, across all species
D-Glucose; D-Glucose 6-phosphate; D-Glucose 1-phosphate; myo-Inositol; Streptomycin; dTDP-4-dehydro-beta-L-rhamnose; 2,4,6/3,5-Pentahydroxycyclohexanone; dTDP-glucose; Streptidine 6-phosphate; Streptomycin 6-phosphate; 1-Amino-1-deoxy-scyllo-inositol; Dihydrostreptomycin 6-phosphate; 1-Amino-1-deoxy-scyllo-inositol 4-phosphate; 1-Guanidino-1-deoxy-scyllo-inositol 4-phosphate; 1D-1-Guanidino-3-amino-1,3-dideoxy-scyllo-inositol; dTDP-L-rhamnose; dTDP-L-dihydrostreptose; 1D-myo-Inositol 3-phosphate; 1-Guanidino-1-deoxy-scyllo-inositol; 1D-1-Guanidino-1-deoxy-3-dehydro-scyllo-inositol; O-(1->4)-alpha-L-Dihydrostreptosyl-streptidine 6-phosphate; NDP-N-methyl-L-glucosamine; N1-Amidinostreptamine 6-phosphate; dTDP-4-oxo-6-deoxy-D-glucose

## Related pathways
* Polyketide sugar unit biosynthesis
